Pantothenate and CoA biosynthesis - Halalkaliarchaeum sp. AArc-CO
KEGG pathway haaa00770
Organism: Halalkaliarchaeum sp. AArc-CO (Prokaryotes > Archaea > Methanobacteriota > Halalkaliarchaeum)
The steps and any description are KEGG's general ones. This genome's genes are matched to them by orthology.
Class: Metabolism > Metabolism of cofactors and vitamins

Coenzyme A biosynthesis, archaea, 2-oxoisovalerate => 4-phosphopantoate => CoA (module M00914, partly present):
(1) 3-Methyl-2-oxobutanoic acid => 2-Dehydropantoate. 5,10-Methylenetetrahydrofolate + 3-Methyl-2-oxobutanoic acid + H2O <=> Tetrahydrofolate + 2-Dehydropantoate (R01226, EC 2.1.2.11). Catalysed by 3-methyl-2-oxobutanoate hydroxymethyltransferase: panB (AArcCO_2315).
(2) 2-Dehydropantoate <=> (R)-Pantoate. (R)-Pantoate + NADP+ <=> 2-Dehydropantoate + NADPH + H+ (R02472, EC 1.1.1.169). Catalysed by 2-dehydropantoate 2-reductase: apbA (AArcCO_3049).
(3) (R)-Pantoate => (R)-4-Phosphopantoate. ATP + (R)-Pantoate <=> ADP + (R)-4-Phosphopantoate (R09378, EC 2.7.1.169). Catalysed by pantoate kinase: AArcCO_0455, AArcCO_0748.
(4) (R)-4-Phosphopantoate => D-4'-Phosphopantothenate. ATP + (R)-4-Phosphopantoate + beta-Alanine <=> AMP + Diphosphate + D-4'-Phosphopantothenate (R09379, EC 6.3.2.36). Catalysed by 4-phosphopantoate---beta-alanine ligase: AArcCO_0456.
(5) D-4'-Phosphopantothenate => (R)-4'-Phosphopantothenoyl-L-cysteine. CTP + D-4'-Phosphopantothenate + L-Cysteine <=> CMP + Diphosphate + (R)-4'-Phosphopantothenoyl-L-cysteine (R04231, EC 6.3.2.5). Catalysed by phosphopantothenoylcysteine decarboxylase / phosphopantothenate---cysteine ligase: dfp (AArcCO_1733).
(6) (R)-4'-Phosphopantothenoyl-L-cysteine => Pantetheine 4'-phosphate. (R)-4'-Phosphopantothenoyl-L-cysteine <=> Pantetheine 4'-phosphate + CO2 (R03269, EC 4.1.1.36). Catalysed by phosphopantothenoylcysteine decarboxylase / phosphopantothenate---cysteine ligase: dfp.
(7) Pantetheine 4'-phosphate <=> Dephospho-CoA. ATP + Pantetheine 4'-phosphate <=> Diphosphate + Dephospho-CoA (R03035, EC 2.7.7.3). Catalysed by pantetheine-phosphate adenylyltransferase: cab4 (AArcCO_1369).
(8) Dephospho-CoA => CoA. Reaction R12608. No gene is listed for this step.

Further reactions:
- L-Valine <=> 3-Methyl-2-oxobutanoic acid. L-Valine + 2-Oxoglutarate <=> 3-Methyl-2-oxobutanoic acid + L-Glutamate (R01214, EC 2.6.1.42). Catalysed by branched-chain amino acid aminotransferase: ilvE (AArcCO_0078), ilvE2 (AArcCO_0182).
- 3-Aminopropanal => beta-Alanine. 3-Aminopropanal + NAD+ + H2O <=> beta-Alanine + NADH + H+ (R00904, EC 1.2.1.3). Catalysed by aldehyde dehydrogenase (NAD+): putA (AArcCO_2292), putA2 (AArcCO_2409).
- Pyruvate => (S)-2-Acetolactate. (S)-2-Acetolactate + CO2 <=> 2 Pyruvate (R00226, EC 2.2.1.6). Catalysed by acetolactate synthase I/II/III large subunit: ilvB (AArcCO_1090); acetolactate synthase I/III small subunit: ilvH (AArcCO_1091).
- (S)-2-Acetolactate => (R)-2,3-Dihydroxy-3-methylbutanoate. (R)-2,3-Dihydroxy-3-methylbutanoate + NADP+ <=> (S)-2-Acetolactate + NADPH + H+ (R04439, EC 1.1.1.86). Catalysed by ketol-acid reductoisomerase: ilvC (AArcCO_1092).
- (R)-2,3-Dihydroxy-3-methylbutanoate => 3-Methyl-2-oxobutanoic acid. (R)-2,3-Dihydroxy-3-methylbutanoate <=> 3-Methyl-2-oxobutanoic acid + H2O (R04441, EC 4.2.1.9). Catalysed by dihydroxy-acid dehydratase: ilvD (AArcCO_1195).
- 3-Ureidopropionate => beta-Alanine. 3-Ureidopropionate + H2O <=> beta-Alanine + CO2 + Ammonia (R00905, EC 3.5.1.6). Catalysed by beta-ureidopropionase / N-carbamoyl-L-amino-acid hydrolase: argE3 (AArcCO_0804).

Modules complete in this genome:
- Valine/isoleucine biosynthesis, pyruvate => valine / 2-oxobutanoate => isoleucine (M00019)
